Pathway: Protein processing in endoplasmic reticulum - Thermogutta terrifontis
KEGG pathway ttf04141
Organism: Thermogutta terrifontis (Prokaryotes > Bacteria > Planctomycetota > Thermogutta)
Genes are placed on KEGG's reference pathway by orthology. The organism may not use every step.
Class: Genetic Information Processing > Folding, sorting and degradation

Genes:
- THTE_1690: putative heat shock protein, hsp90-family [K04079]
- THTE_1224: heat shock protein Hsp20 [K13993]
- THTE_1225: heat shock protein Hsp20 [K13993]
- THTE_4496: Small heat shock protein [K13993]
